# signalling > receptor kinases > leucine rich repeat XII;signalling > receptor kinases > leucine rich repeat XI

Organism: Chlamydomonas reinhardtii
Source: MapMan bin assignment (MapMan 3, JGI v5.5)

Genes assigned to this bin (8):
- CHLRE_02g092150v5 (uncharacterized protein)
- CHLRE_10g427800v5 (uncharacterized protein)
- CHLRE_12g502901v5 (uncharacterized protein)
- CHLRE_17g705250v5 (uncharacterized protein)
- CHLRE_17g708950v5 (uncharacterized protein)
- CHLRE_17g737400v5 (uncharacterized protein)
- CHLRE_17g737525v5 (uncharacterized protein)
- CHLRE_17g737702v5 (uncharacterized protein)

Parent bin: signalling > receptor kinases > leucine rich repeat XII;signalling > receptor kinases
